Pathway: Peptidoglycan biosynthesis - Sulfitobacter albidus
KEGG pathway sual00550
Organism: Sulfitobacter albidus (Prokaryotes > Bacteria > Alphaproteobacteria > Sulfitobacter)
Projected from a reference pathway through KEGG orthologs, so not all of it need apply to this organism.
Class: Metabolism > Glycan biosynthesis and metabolism

Peptidoglycan is a macromolecule made of long aminosugar strands cross-linked by short peptides. It forms the cell wall in bacteria surrounding the cytoplasmic membrane. The glycan strands are typically comprised of repeating N-acetylglucosamine (GlcNAc) and N-acetylmuramic acid (MurNAc) disaccharides. Each MurNAc is linked to a peptide of three to five amino acid residues. Disaccharide subunits are first assembled on the cytoplasmic side of the bacterial membrane on a polyisoprenoid anchor (lipid I and II). Polymerization of disaccharide subunits by transglycosylases and cross-linking of glycan strands by transpeptidases occur on the other side of the membrane. Bacterial cell wall biosynthesis inhibitors form a major class of antibiotics.

Reactions:
UDP-N-acetyl-alpha-D-glucosamine => UDP-N-acetyl-3-(1-carboxyvinyl)-D-glucosamine. Phosphoenolpyruvate + UDP-N-acetyl-alpha-D-glucosamine <=> UDP-N-acetyl-3-(1-carboxyvinyl)-D-glucosamine + Orthophosphate (R00660, EC 2.5.1.7). Catalysed by UDP-N-acetylglucosamine 1-carboxyvinyltransferase: murA (KDD17_00925).
UDP-N-acetylmuramate => UDP-N-acetylmuramoyl-L-alanine. ATP + UDP-N-acetylmuramate + L-Alanine <=> ADP + Orthophosphate + UDP-N-acetylmuramoyl-L-alanine (R03193, EC 6.3.2.8). Catalysed by UDP-N-acetylmuramate--alanine ligase: KDD17_08710.
UDP-N-acetylmuramoyl-L-alanine => UDP-N-acetylmuramoyl-L-alanyl-D-glutamate. ATP + UDP-N-acetylmuramoyl-L-alanine + D-Glutamate <=> ADP + Orthophosphate + UDP-N-acetylmuramoyl-L-alanyl-D-glutamate (R02783, EC 6.3.2.9). Catalysed by UDP-N-acetylmuramoylalanine--D-glutamate ligase: KDD17_08735.
UDP-N-acetylmuramoyl-L-alanyl-gamma-D-glutamyl-L-lysine + D-Alanyl-D-alanine => UDPMurNAc(oyl-L-Ala-D-gamma-Glu-L-Lys-D-Ala-D-Ala). ATP + UDP-N-acetylmuramoyl-L-alanyl-gamma-D-glutamyl-L-lysine + D-Alanyl-D-alanine <=> ADP + Orthophosphate + UDPMurNAc(oyl-L-Ala-D-gamma-Glu-L-Lys-D-Ala-D-Ala) (R04573, EC 6.3.2.10). Catalysed by UDP-N-acetylmuramoyl-tripeptide--D-alanyl-D-alanine ligase: murF (KDD17_08745).
MurAc(oyl-L-Ala-D-gamma-Glu-L-Lys-D-Ala-D-Ala)-diphospho-undecaprenol => Undecaprenyl-diphospho-N-acetylmuramoyl-(N-acetylglucosamine)-L-alanyl-gamma-D-glutamyl-L-lysyl-D-alanyl-D-alanine. MurAc(oyl-L-Ala-D-gamma-Glu-L-Lys-D-Ala-D-Ala)-diphospho-undecaprenol + UDP-N-acetyl-alpha-D-glucosamine <=> Undecaprenyl-diphospho-N-acetylmuramoyl-(N-acetylglucosamine)-L-alanyl-gamma-D-glutamyl-L-lysyl-D-alanyl-D-alanine + UDP (R05662, EC 2.4.1.227). Catalysed by UDP-N-acetylglucosamine--N-acetylmuramyl-(pentapeptide) pyrophosphoryl-undecaprenol N-acetylglucosamine transferase: KDD17_08715.
UDP-N-acetylmuramoyl-L-alanyl-D-glutamate => UDP-N-acetylmuramoyl-L-alanyl-gamma-D-glutamyl-meso-2,6-diaminopimelate. ATP + UDP-N-acetylmuramoyl-L-alanyl-D-glutamate + meso-2,6-Diaminoheptanedioate <=> ADP + Orthophosphate + UDP-N-acetylmuramoyl-L-alanyl-gamma-D-glutamyl-meso-2,6-diaminopimelate (R02788, EC 6.3.2.13). Catalysed by UDP-N-acetylmuramoyl-L-alanyl-D-glutamate--2,6-diaminopimelate ligase: KDD17_08750.
UDP-N-acetylmuramoyl-L-alanyl-gamma-D-glutamyl-meso-2,6-diaminopimelate + D-Alanyl-D-alanine => UDP-N-acetylmuramoyl-L-alanyl-D-glutamyl-6-carboxy-L-lysyl-D-alanyl-D-alanine. ATP + UDP-N-acetylmuramoyl-L-alanyl-gamma-D-glutamyl-meso-2,6-diaminopimelate + D-Alanyl-D-alanine <=> ADP + Orthophosphate + UDP-N-acetylmuramoyl-L-alanyl-D-glutamyl-6-carboxy-L-lysyl-D-alanyl-D-alanine (R04617, EC 6.3.2.10). Catalysed by UDP-N-acetylmuramoyl-tripeptide--D-alanyl-D-alanine ligase: murF.
Undecaprenyl-diphospho-N-acetylmuramoyl-L-alanyl-D-glutamyl-meso-2,6-diaminopimeloyl-D-alanyl-D-alanine => Undecaprenyl-diphospho-N-acetylmuramoyl-(N-acetylglucosamine)-L-alanyl-D-glutamyl-meso-2,6-diaminopimeloyl-D-alanyl-D-alanine. Undecaprenyl-diphospho-N-acetylmuramoyl-L-alanyl-D-glutamyl-meso-2,6-diaminopimeloyl-D-alanyl-D-alanine + UDP-N-acetyl-alpha-D-glucosamine <=> Undecaprenyl-diphospho-N-acetylmuramoyl-(N-acetylglucosamine)-L-alanyl-D-glutamyl-meso-2,6-diaminopimeloyl-D-alanyl-D-alanine + UDP (R05032, EC 2.4.1.227). Catalysed by UDP-N-acetylglucosamine--N-acetylmuramyl-(pentapeptide) pyrophosphoryl-undecaprenol N-acetylglucosamine transferase: KDD17_08715.
D-Alanine <=> D-Alanyl-D-alanine. ATP + 2 D-Alanine <=> ADP + Orthophosphate + D-Alanyl-D-alanine (R01150, EC 6.3.2.4). Catalysed by D-alanine-D-alanine ligase: KDD17_06195.
trans,trans-Farnesyl diphosphate => di-trans,poly-cis-Undecaprenyl diphosphate. trans,trans-Farnesyl diphosphate + 8 Isopentenyl diphosphate <=> di-trans,poly-cis-Undecaprenyl diphosphate + 8 Diphosphate (R06447, EC 2.5.1.31). Catalysed by undecaprenyl diphosphate synthase: KDD17_06280.
di-trans,poly-cis-Undecaprenyl diphosphate => di-trans,poly-cis-Undecaprenyl phosphate. di-trans,poly-cis-Undecaprenyl diphosphate + H2O <=> di-trans,poly-cis-Undecaprenyl phosphate + Orthophosphate (R05627, EC 3.6.1.27). Catalysed by undecaprenyl-diphosphatase: KDD17_14420.

Other genes on the map:
mtgA (KDD17_14385): monofunctional biosynthetic peptidoglycan transglycosylase [K03814; EC 2.4.99.28]
KDD17_05745: PBP1A family penicillin-binding protein [K05366; EC 2.4.99.28, 3.4.16.4]
pbpC (KDD17_15895): penicillin-binding protein 1C [K05367; EC 2.4.99.28]
ftsW (KDD17_08720): putative lipid II flippase FtsW [K03588; EC 2.4.99.28]
rodA (KDD17_00580): rod shape-determining protein RodA [K05837; EC 2.4.99.28]
mrdA (KDD17_00585): penicillin-binding protein 2 [K05515; EC 3.4.16.4]
KDD17_04745: D-alanyl-D-alanine carboxypeptidase [K07258; EC 3.4.16.4]
dacB (KDD17_00825): D-alanyl-D-alanine carboxypeptidase/D-alanyl-D-alanine-endopeptidase [K07259; EC 3.4.16.4, 3.4.21.-]

Compounds on the reference map, across all species:
UDP-N-acetyl-alpha-D-glucosamine; D-Alanine; trans,trans-Farnesyl diphosphate; UDP-N-acetylmuramoyl-L-alanyl-D-glutamate; D-Alanyl-D-alanine; UDP-N-acetylmuramate; UDP-N-acetylmuramoyl-L-alanine; di-trans,poly-cis-Undecaprenyl diphosphate; UDP-N-acetyl-3-(1-carboxyvinyl)-D-glucosamine; UDPMurNAc(oyl-L-Ala-D-gamma-Glu-L-Lys-D-Ala-D-Ala); MurAc(oyl-L-Ala-D-gamma-Glu-L-Lys-D-Ala-D-Ala)-diphospho-undecaprenol; UDP-N-acetylmuramoyl-L-alanyl-gamma-D-glutamyl-meso-2,6-diaminopimelate; UDP-N-acetylmuramoyl-L-alanyl-D-glutamyl-6-carboxy-L-lysyl-D-alanyl-D-alanine; UDP-N-acetylmuramoyl-L-alanyl-gamma-D-glutamyl-L-lysine; Undecaprenyl-diphospho-N-acetylmuramoyl-(N-acetylglucosamine)-L-alanyl-gamma-D-glutamyl-L-lysyl-D-alanyl-D-alanine; Undecaprenyl-diphospho-N-acetylmuramoyl-(N-acetylglucosamine)-L-alanyl-D-isoglutaminyl-L-lysyl-D-alanyl-D-alanine; Undecaprenyl-diphospho-N-acetylmuramoyl-(N-acetylglucosamine)-L-alanyl-D-isoglutaminyl-L-lysyl-(glycyl)5-D-alanyl-D-alanine; Crosslinked peptidoglycan; Undecaprenyl-diphospho-N-acetylmuramoyl-L-alanyl-D-glutamyl-meso-2,6-diaminopimeloyl-D-alanyl-D-alanine; Undecaprenyl-diphospho-N-acetylmuramoyl-(N-acetylglucosamine)-L-alanyl-D-glutamyl-meso-2,6-diaminopimeloyl-D-alanyl-D-alanine; Undecaprenyl-diphospho-N-acetylmuramoyl-(N-acetylglucosamine)-L-alanyl-D-isoglutaminyl-L-lysyl-(glycyl)-D-alanyl-D-alanine; Undecaprenyl-diphospho-N-acetylmuramoyl-(N-acetylglucosamine)-L-alanyl-D-isoglutaminyl-L-lysyl-(glycyl)3-D-alanyl-D-alanine; Undecaprenyl-diphospho-N-acetylmuramoyl-(N-acetylglucosamine)-L-alanyl-gamma-D-glutamyl-L-lysyl-(L-alanyl-L-alanyl)-D-alanyl-D-alanine; Undecaprenyl-diphospho-N-acetylmuramoyl-(N-acetylglucosamine)-L-alanyl-gamma-D-glutamyl-L-lysyl-(L-alanyl)-D-alanyl-D-alanine; di-trans,poly-cis-Undecaprenyl phosphate; di-trans,poly-cis-Undecaprenol; UDP-N-acetyl-alpha-D-muramoyl-L-alanyl-L-glutamate

Related pathways:
D-Amino acid metabolism; Amino sugar and nucleotide sugar metabolism; Terpenoid backbone biosynthesis
